Organism: Necator americanus. Proteins placed by automatic annotation (unreviewed entries).

Sub-pathway: N-acetyl-alpha-D-glucosamine 1-phosphate from alpha-D-glucosamine 6-phosphate (route I)
Step 1 of 2: glucosamine-phosphate N-acetyltransferase (EC 2.3.1.4). Genes: NECAME_19054 (W2SR78), NECAME_13474 (W2SY77)
  D-glucosamine 6-phosphate + acetyl-CoA = N-acetyl-D-glucosamine 6-phosphate + CoA + H(+) [RHEA:10292]
Step 2 of 2: phosphoacetylglucosamine mutase (EC 5.4.2.3). Genes: NECAME_05853 (W2TXT3)
  N-acetyl-alpha-D-glucosamine 1-phosphate = N-acetyl-D-glucosamine 6-phosphate [RHEA:23804]

Not placed at a step:
Other members. Genes: NECAME_18202 (W2TAD9)

Pathway: UDP-N-acetyl-alpha-D-glucosamine biosynthesis (nucleotide-sugar biosynthesis) in Necator americanus.
